# Protein biosynthesis > ribosome biogenesis > large ribosomal subunit (LSU) > LSU processome > pre-60S ribosomal subunit nuclear assembly > PES-BOP1-WDR12 (PeBoW) complex

Organism: Brachypodium distachyon
Source: MapMan bin assignment (PLAZA 5.0)

Protein biosynthesis > ribosome biogenesis > large ribosomal subunit (LSU) > LSU processome > pre-60S ribosomal subunit nuclear assembly > PES-BOP1-WDR12 (PeBoW) complex > component PES (1):
- LOC100832516 (pescadillo homolog)

Protein biosynthesis > ribosome biogenesis > large ribosomal subunit (LSU) > LSU processome > pre-60S ribosomal subunit nuclear assembly > PES-BOP1-WDR12 (PeBoW) complex > component BOP1 (2):
- LOC100839231 (ribosome biogenesis protein BOP1 homolog)
- LOC100822652 (ribosome biogenesis protein BOP1 homolog)

Protein biosynthesis > ribosome biogenesis > large ribosomal subunit (LSU) > LSU processome > pre-60S ribosomal subunit nuclear assembly > PES-BOP1-WDR12 (PeBoW) complex > component WDR12 (1):
- LOC100842829 (ribosome biogenesis protein WDR12 homolog)

Identifier: 17.1.2.2.1.10
Parent bin: Protein biosynthesis > ribosome biogenesis > large ribosomal subunit (LSU) > LSU processome > pre-60S ribosomal subunit nuclear assembly
Child terms with annotated genes: Protein biosynthesis > ribosome biogenesis > large ribosomal subunit (LSU) > LSU processome > pre-60S ribosomal subunit nuclear assembly > PES-BOP1-WDR12 (PeBoW) complex > component PES (1); Protein biosynthesis > ribosome biogenesis > large ribosomal subunit (LSU) > LSU processome > pre-60S ribosomal subunit nuclear assembly > PES-BOP1-WDR12 (PeBoW) complex > component BOP1 (2); Protein biosynthesis > ribosome biogenesis > large ribosomal subunit (LSU) > LSU processome > pre-60S ribosomal subunit nuclear assembly > PES-BOP1-WDR12 (PeBoW) complex > component WDR12 (1)
